A KEGG organism pathway
Organism: Muntiacus reevesi (Reeves' muntjac) (Eukaryotes > Animals > Mammals > Artiodactyla)
Genes are placed on KEGG's reference pathway by orthology. The organism may not use every step.

[Interactions and regulation (reference wiring, genes placed by orthology)]
- Estradiol-17beta binds ESR1/ESR2.
- Estradiol-17beta activates GPER1.
- GPER1 activates GNAS/136159457 [GNAS].
- GNAS/136159457 [GNAS] activates SRC and ADCY1 group (ADCY1, ADCY2, ADCY3, ADCY4, ADCY5, ADCY6, ADCY7, ADCY8, ADCY9).
- SRC activates MMP2.
- MMP2 activates HBEGF.
- HBEGF activates HBEGF.
- HBEGF activates EGFR.
- EGFR activates SHC1 group (SHC1, SHC2, SHC3, SHC4) and PIK3CD group (PIK3CD, PIK3CB, PIK3CA, PIK3R1, PIK3R3, PIK3R2).
- SHC1 group activates GRB2.
- GRB2 activates SOS1/SOS2.
- SOS1/SOS2 activates HRAS/KRAS/NRAS.
- HRAS/KRAS/NRAS activates RAF1.
- RAF1 activates MAP2K1/MAP2K2.
- MAP2K1/MAP2K2 activates MAPK1/MAPK3.
- MAPK1/MAPK3 activates ESR1/ESR2 and CREB1 group (CREB1, ATF2, ATF4, CREB3, CREB3L4, CREB3L3, CREB3L2, CREB3L1, CREB5, ATF6B) by phosphorylation.
- ESR1/ESR2 binds FOS/JUN/SP1.
- PIK3CD group indirectly activates AKT1/AKT2/AKT3.
- ADCY1 group activates 3',5'-Cyclic AMP.
- 3',5'-Cyclic AMP activates PRKACB/PRKACA.
- PRKACB/PRKACA inhibits RAF1.
- The complex of NCOA1/NCOA2/NCOA3 + ESR1/ESR2 induces expression of BCL2, EBAG9, KRT36 group (KRT36, KRT35, KRT32, KRT24, KRT27, KRT39, KRT12, KRT19, KRT40, KRT26, KRT20, KRT9, KRT28, KRT10, KRT23, KRT18, 136148944 [KRT1], 136148984 [KRT1], 136148992 [KRT1], 136149036 [KRT1], 136149054 [KRT1], 136149058 [KRT1], 136149065 [KRT1], 136149075 [KRT1], 136149194 [KRT1], 136150123 [KRT1], 136150124 [KRT1], 136150130 [KRT1], 136150217 [KRT1], 136158052 [KRT1]), CTSD, TFF1, PGR and GREB1.
- The complex of NCOA1/NCOA2/NCOA3 + ESR1/ESR2 induces expression of TFF1, PGR, TGFA and RARA.
- POMC activates OPRM1.
- OPRM1 activates GNAI3 group (GNAI3, GNAI2, GNAI1, GNAO1).
- GNAI3 group activates KCNJ3 group (KCNJ3, KCNJ6, KCNJ9, KCNJ5).
- 4-Aminobutanoate activates GABBR2/GABBR1.
- GABBR2/GABBR1 activates GNAI3 group.
- GRM1 activates 136148660 [GNAQ].
- 136148660 [GNAQ] activates PLCB1 group (PLCB1, PLCB4, PLCB3, PLCB2).
- PLCB1 group activates Diacylglycerol and D-myo-Inositol 1,4,5-trisphosphate.
- D-myo-Inositol 1,4,5-trisphosphate activates ITPR1/ITPR2/ITPR3.
- Diacylglycerol activates PRKCD.
- PRKCD activates ADCY1 group.
- PRKACB/PRKACA inhibits KCNJ3 group.
- PRKACB/PRKACA activates CREB1 group by phosphorylation.
- Calcium cation activates CALM3 group (CALM3, CALM2, CALML6, CALML4, CALM1, 136145676 [CALM], 136158488 [CALM], 136160686 [CALM]).
- CALM3 group activates NOS3.
- NOS3 activates Nitric oxide.
- Nitric oxide activates CREB1 group.
- Estradiol-17beta activates ESR1/ESR2.
- ESR1/ESR2 activates SRC.
- SRC activates PIK3CD group and HRAS/KRAS/NRAS.
- AKT1/AKT2/AKT3 activates NOS3.

[Genes]
- PIK3CD (136168397): phosphatidylinositol-4,5-bisphosphate 3-kinase catalytic subunit alpha/beta/delta [K00922; EC 2.7.1.153]
- PIK3CB (136173277): phosphatidylinositol-4,5-bisphosphate 3-kinase catalytic subunit alpha/beta/delta [K00922; EC 2.7.1.153]
- PIK3CA (136173768): phosphatidylinositol-4,5-bisphosphate 3-kinase catalytic subunit alpha/beta/delta [K00922; EC 2.7.1.153]
- CTSD (136169861): (RefSeq) cathepsin D [K01379; EC 3.4.23.5]
- MMP2 (136160988): matrix metalloproteinase-2 (gelatinase A) [K01398; EC 3.4.24.24]
- BCL2 (136166516): apoptosis regulator Bcl-2 [K02161]
- 136145676: calmodulin-1-like [K02183]
- 136158488: calmodulin-like [K02183]
- 136160686: calmodulin-1-like [K02183]
- CALM3 (136161478): (RefSeq) calmodulin-3 [K02183]
- CALM2 (136164408): (RefSeq) calmodulin-2 isoform X1 [K02183]
- CALML6 (136169377): (RefSeq) LOW QUALITY PROTEIN: calmodulin-like protein 6 [K02183]
- CALML4 (136171819): (RefSeq) calmodulin-like protein 4 [K02183]
- CALM1 (136172483): (RefSeq) calmodulin-1 isoform X1 [K02183]
- PIK3R1 (136146704): phosphoinositide-3-kinase regulatory subunit alpha/beta/delta [K02649]
- PIK3R3 (136152603): phosphoinositide-3-kinase regulatory subunit alpha/beta/delta [K02649]
- PIK3R2 (136155561): phosphoinositide-3-kinase regulatory subunit alpha/beta/delta [K02649]
- HRAS (136168910): (RefSeq) GTPase HRas isoform X1 [K02833]
- SOS1 (136164449): son of sevenless [K03099]
- SOS2 (136171844): son of sevenless [K03099]
- 136151323: heat shock 70 kDa protein 1B-like [K03283]
- 136151381: heat shock 70 kDa protein 1B [K03283]
- HSPA1L (136151939): (RefSeq) heat shock 70 kDa protein 1-like [K03283]
- HSPA8 (136176008): (RefSeq) heat shock cognate 71 kDa protein isoform X1 [K03283]
- HSPA6 (136176507): (RefSeq) heat shock 70 kDa protein 6 [K03283]
- HSP90AA1 (136147087): (RefSeq) heat shock protein HSP 90-alpha [K04079]
- HSP90AB1 (136151054): (RefSeq) heat shock protein HSP 90-beta [K04079]
- OPRM1 (136165122): mu-type opioid receptor [K04215]
- GPER1 (136158392): G-protein coupled estrogen receptor 1 [K04246]
- PRKACB (136149744): protein kinase A [K04345; EC 2.7.11.11]
- PRKACA (136155647): protein kinase A [K04345; EC 2.7.11.11]
- EGFR (136166522): (RefSeq) epidermal growth factor receptor [K04361; EC 2.7.10.1]
- GRB2 (136149081): growth factor receptor-bound protein 2 [K04364]
- RAF1 (136166927): RAF proto-oncogene serine/threonine-protein kinase [K04366; EC 2.7.11.1]
- MAP2K1 (136172493): mitogen-activated protein kinase kinase 1 [K04368; EC 2.7.12.2]
- MAP2K2 (136155856): mitogen-activated protein kinase kinase 2 [K04369; EC 2.7.12.2]
- MAPK1 (136145840): (RefSeq) mitogen-activated protein kinase 1 isoform X1 [K04371; EC 2.7.11.24]
- MAPK3 (136160648): (RefSeq) mitogen-activated protein kinase 3 [K04371; EC 2.7.11.24]
- ATF4 (136174284): cyclic AMP-dependent transcription factor ATF-4 [K04374]
- FOS (136172015): proto-oncogene protein c-fos [K04379]
- JUN (136151139): transcription factor AP-1 [K04448]
- ATF2 (136165395): cyclic AMP-dependent transcription factor ATF-2 [K04450]
- AKT1 (136147120): RAC serine/threonine-protein kinase [K04456; EC 2.7.11.1]
- AKT2 (136161334): RAC serine/threonine-protein kinase [K04456; EC 2.7.11.1]
- AKT3 (136168320): RAC serine/threonine-protein kinase [K04456; EC 2.7.11.1]
- GNAO1 (136160996): (RefSeq) guanine nucleotide-binding protein G(o) subunit alpha isoform X1 [K04534]
- GRM1 (136163320): metabotropic glutamate receptor 1 [K04603]
- GABBR2 (136148455): gamma-aminobutyric acid type B receptor [K04615]
- GABBR1 (136151339): gamma-aminobutyric acid type B receptor [K04615]
- GNAI3 (136147969): (RefSeq) guanine nucleotide-binding protein G(i) subunit alpha-3 [K04630]
- GNAI2 (136166807): (RefSeq) guanine nucleotide-binding protein G(i) subunit alpha-2 [K04630]
- GNAI1 (136171075): (RefSeq) guanine nucleotide-binding protein G(i) subunit alpha-1 [K04630]
- GNAS (136159455): (RefSeq) guanine nucleotide-binding protein G(s) subunit alpha isoforms XLas isoform X1 [K04632]
- 136159457: neuroendocrine secretory protein 55 [K04632]
- 136148660: guanine nucleotide-binding protein G(q) subunit alpha [K04634]
- SP1 (136167091): transcription factor Sp1 [K04684]
- ITPR1 (136166665): inositol 1,4,5-triphosphate receptor type 1 [K04958]
- ITPR2 (136171442): inositol 1,4,5-triphosphate receptor type 2 [K04959]
- ITPR3 (136151886): inositol 1,4,5-triphosphate receptor type 3 [K04960]
- KCNJ3 (136163435): potassium inwardly-rectifying channel subfamily J member 3 [K04997]
- KCNJ5 (136169265): potassium inwardly-rectifying channel subfamily J member 5 [K04999]
- KCNJ6 (136173603): potassium inwardly-rectifying channel subfamily J member 6 [K05000]
- KCNJ9 (136161035): potassium inwardly-rectifying channel subfamily J member 9 [K05002]
- POMC (136162744): proopiomelanocortin [K05228]
- SRC (136159577): tyrosine-protein kinase Src [K05704; EC 2.7.10.2]
- PLCB1 (136159066): phosphatidylinositol phospholipase C, beta [K05858; EC 3.1.4.11]
- PLCB4 (136159067): phosphatidylinositol phospholipase C, beta [K05858; EC 3.1.4.11]
- PLCB3 (136169686): phosphatidylinositol phospholipase C, beta [K05858; EC 3.1.4.11]
- PLCB2 (136171707): phosphatidylinositol phospholipase C, beta [K05858; EC 3.1.4.11]
- CREB1 (136164963): cyclic AMP-responsive element-binding protein 1 [K05870]
- PRKCD (136166748): novel protein kinase C delta type [K06068; EC 2.7.11.13]
- SHC1 (136145023): SHC-transforming protein 1 [K06279]
- KRT36 (136148917): (RefSeq) keratin, type I cuticular Ha6 [K07604]
- 136148944: keratin, type I cytoskeletal 15 [K07604]
- KRT35 (136148970): (RefSeq) keratin, type I cuticular Ha5 [K07604]
- 136148984: keratin, type I microfibrillar 48 kDa, component 8C-1 [K07604]
- 136148992: keratin, type I cytoskeletal 13 [K07604]
- 136149036: keratin, type I cytoskeletal 14-like [K07604]
- KRT32 (136149040): (RefSeq) keratin, type I cuticular Ha2 [K07604]
- 136149054: keratin, type I microfibrillar 48 kDa, component 8C-1-like [K07604]
- 136149058: keratin, type I microfibrillar, 47.6 kDa [K07604]
- 136149065: keratin, type I cuticular Ha7-like [K07604]
- 136149075: keratin, type I cytoskeletal 42 [K07604]
- KRT24 (136149077): (RefSeq) keratin, type I cytoskeletal 24 [K07604]
- KRT27 (136149089): (RefSeq) keratin, type I cytoskeletal 27 [K07604]
- KRT39 (136149091): (RefSeq) keratin, type I cytoskeletal 39 [K07604]
- KRT12 (136149113): (RefSeq) keratin, type I cytoskeletal 12 isoform X1 [K07604]
- KRT19 (136149193): (RefSeq) keratin, type I cytoskeletal 19 [K07604]
- 136149194: LOW QUALITY PROTEIN: keratin, type I cytoskeletal 16-like [K07604]
- KRT40 (136149222): (RefSeq) keratin, type I cytoskeletal 40 [K07604]
- KRT26 (136149230): (RefSeq) keratin, type I cytoskeletal 26 [K07604]
- KRT20 (136149904): (RefSeq) keratin, type I cytoskeletal 20 [K07604]
- KRT9 (136150122): (RefSeq) keratin, type I cytoskeletal 9 [K07604]
- 136150123: LOW QUALITY PROTEIN: keratin, type I cuticular Ha7-like [K07604]
- 136150124: keratin, type I microfibrillar 48 kDa, component 8C-1-like [K07604]
- 136150130: keratin, type I cytoskeletal 25 [K07604]
- 136150217: keratin, type I cytoskeletal 17 isoform X1 [K07604]
- KRT28 (136150229): (RefSeq) keratin, type I cytoskeletal 28 [K07604]
- KRT10 (136150230): (RefSeq) keratin, type I cytoskeletal 10 [K07604]
- KRT23 (136150317): (RefSeq) keratin, type I cytoskeletal 23 [K07604]
- 136158052: keratin, type I cytoskeletal 19 [K07604]
- KRT18 (136166037): (RefSeq) keratin, type I cytoskeletal 18 [K07604]
- KRAS (136171512): GTPase KRas [K07827]
- NRAS (136147215): (RefSeq) GTPase NRas [K07828]
- ADCY1 (136170758): adenylate cyclase 1 [K08041; EC 4.6.1.1]
- ADCY2 (136146346): adenylate cyclase 2 [K08042; EC 4.6.1.1]
- ADCY3 (136163880): adenylate cyclase 3 [K08043; EC 4.6.1.1]
- ADCY4 (136171924): adenylate cyclase 4 [K08044; EC 4.6.1.1]
- ADCY5 (136173235): adenylate cyclase 5 [K08045; EC 4.6.1.1]
- ADCY6 (136167174): adenylate cyclase 6 [K08046; EC 4.6.1.1]
- ADCY7 (136160968): adenylate cyclase 7 [K08047; EC 4.6.1.1]
- ADCY8 (136144946): adenylate cyclase 8 [K08048; EC 4.6.1.1]
- ADCY9 (136160490): adenylate cyclase 9 [K08049; EC 4.6.1.1]
- HBEGF (136156181): heparin-binding EGF-like growth factor [K08523]
- RARA (136149425): retinoic acid receptor alpha [K08527]
- ESR1 (136165127): estrogen receptor alpha [K08550]
- ESR2 (136172186): estrogen receptor beta [K08551]
- PGR (136174007): progesterone receptor [K08556]
- TGFA (136164483): transforming growth factor, alpha [K08774]
- CREB5 (136170738): cyclic AMP-responsive element-binding protein 5 [K09047]
- CREB3 (136148690): cyclic AMP-responsive element-binding protein 3 [K09048]
- CREB3L4 (136161469): cyclic AMP-responsive element-binding protein 3 [K09048]
- CREB3L3 (136166842): cyclic AMP-responsive element-binding protein 3 [K09048]
- CREB3L2 (136170685): cyclic AMP-responsive element-binding protein 3 [K09048]
- CREB3L1 (136174151): cyclic AMP-responsive element-binding protein 3 [K09048]
- ATF6B (136151677): cyclic AMP-dependent transcription factor ATF-6 beta [K09049]
- NCOA1 (136163879): nuclear receptor coactivator 1 [K09101; EC 2.3.1.48]
- HSP90B1 (136169850): heat shock protein 90kDa beta [K09487]
- FKBP5 (136151312): FK506-binding protein 4/5 [K09571; EC 5.2.1.8]
- FKBP4 (136173318): FK506-binding protein 4/5 [K09571; EC 5.2.1.8]
- NCOA2 (136145113): nuclear receptor coactivator 2 [K11255]
- NCOA3 (136159667): nuclear receptor coactivator 3 [K11256; EC 2.3.1.48]
- NOS3 (136170875): nitric-oxide synthase, endothelial [K13242; EC 1.14.13.39]
- SHC2 (136167630): SHC-transforming protein 2 [K17447]
- SHC3 (136176762): SHC-transforming protein 3 [K17448]
- SHC4 (136171655): SHC-transforming protein 4 [K17449]
- EBAG9 (136145026): estrogen receptor-binding fragment-associated gene 9 protein [K22455]
- TFF1 (136173502): trefoil factor 1 [K22456]
- GREB1 (136162726): growth regulating estrogen receptor binding 1 [K27477]

This pathway is Estrogen signaling pathway - Muntiacus reevesi (Reeves' muntjac).
KEGG pathway mree04915
Class: Organismal Systems > Endocrine system
